# Protein homeostasis > ubiquitin-proteasome system > membrane-associated protein degradation > ER-associated protein degradation (ERAD) > delivery to proteasome > ubiquitin shuttling factor (RAD23)

Organism: Coffea canephora
Source: MapMan bin assignment (PLAZA 5.0)

Genes assigned to this bin (3):
- Cc00_g12400
- Cc04_g05410
- Cc07_g08860

Identifier: 19.2.4.2.4.1
Parent bin: Protein homeostasis > ubiquitin-proteasome system > membrane-associated protein degradation > ER-associated protein degradation (ERAD) > delivery to proteasome
